PpGpp biosynthesis in Streptosporangium becharense

Class: Purine metabolism. Proteins placed by automatic annotation (unreviewed entries).

Sub-pathway: ppGpp from GTP
Step 1 of 2: GTP diphosphokinase (EC 2.7.6.5). Genes: F4562_001103 (A0A7W9ICQ9)
  GTP + ATP = guanosine 3'-diphosphate 5'-triphosphate + AMP [RHEA:22088]
